Lipid metabolism > glycerolipid biosynthesis > phosphatidate > plastidial phosphatidate biosynthesis
Trifolium pratense, MapMan bin assignment (PLAZA 5.0)

Identifier: 5.2.1.1
Parent bin: Lipid metabolism > glycerolipid biosynthesis > phosphatidate
Child terms with annotated genes: Lipid metabolism > glycerolipid biosynthesis > phosphatidate > plastidial phosphatidate biosynthesis > dihydroxyacetone phosphate reductase (SFD1) (1); Lipid metabolism > glycerolipid biosynthesis > phosphatidate > plastidial phosphatidate biosynthesis > glycerol-3-phosphate acyltransferase (ATS1) (1); Lipid metabolism > glycerolipid biosynthesis > phosphatidate > plastidial phosphatidate biosynthesis > lysophosphatidate acyltransferase (ATS2) (1)

Lipid metabolism > glycerolipid biosynthesis > phosphatidate > plastidial phosphatidate biosynthesis > dihydroxyacetone phosphate reductase (SFD1) (1):
- TPR.G27028

Lipid metabolism > glycerolipid biosynthesis > phosphatidate > plastidial phosphatidate biosynthesis > glycerol-3-phosphate acyltransferase (ATS1) (1):
- TPR.G19434

Lipid metabolism > glycerolipid biosynthesis > phosphatidate > plastidial phosphatidate biosynthesis > lysophosphatidate acyltransferase (ATS2) (1):
- TPR.G3534
